EMBL GEMs Cellulomonas iranensis NBRC 101100 JCM 18110: Reactions with no subsystem
Organism: Cellulomonas iranensis NBRC 101100 JCM 18110
16 reactions and 10 genes.

- Arsenate + Reduced thioredoxin -> Arsenite + H2O + Oxidized thioredoxin in the cytosol. Arsenate reductase (thioredoxin) (EC 1.20.4.4), encoded by WP_070319424.1.
- L-Glutamate + Mercaptopyruvate -> 2-Oxoglutarate + L-Cysteine in the cytosol. Cysteine transaminase irreversible (EC 2.6.1.3), encoded by WP_070318991.1 or WP_070319117.1.
- 2 Reduced glutathione + S-Sulfo-L-cysteine <-> L-Cysteine + Oxidized glutathione + H+ + Sulfite in the cytosol. SCYSSL, no gene assigned.
- 0.000215957 10-Formyltetrahydrofolate + 0.497466 L-Alanine + 0.000215957 S-Adenosyl-L-methionine + 0.286451 L-Arginine + 0.233442 L-Asparagine + 0.233442 L-Aspartate + 52.4155 ATP + 0.00504062 Calcium + 0.00504062 Chloride + 0.000557809 CoA + 9.68419e-05 Co2+ + 0.129292 CTP + 0.000686609 Cu2+ + 0.0886878 L-Cysteine + 0.0253397 DATP + 0.0261638 DCTP + 0.0261638 DGTP + 0.0253397 DTTP + 0.000215957 FAD + 0.00650293 Fe2+ + 0.00756142 Fe3+ + 0.254849 L-Glutamine + 0.254849 L-Glutamate + 0.59329 Glycine + 0.208303 GTP + 47.0666 H2O + 0.0917461 L-Histidine + 0.281354 L-Isoleucine + 0.189029 Potassium + 0.436303 L-Leucine + 0.332324 L-Lysine + 0.148832 L-Methionine + 0.00840103 Magnesium + 0.000215957 5,10-Methylenetetrahydrofolate + 0.000669178 Mn2+ + 9.68419e-05 Menaquinol 8 + 0.00177318 NAD+ + 0.000432883 NADP+ + 0.179414 L-Phenylalanine + 0.214074 L-Proline + 0.000215957 Pyridoxal 5'-phosphate + 0.000215957 Riboflavin + 0.208977 L-Serine + 0.004201 Sulfate + 0.000215957 5,6,7,8-Tetrahydrofolate + 0.000215957 Thiamine diphosphate + 0.245675 L-Threonine + 0.0550478 L-Tryptophan + 0.133541 L-Tyrosine + 0.0968419 Undecaprenyl-diphospho-N-acetylmuramoyl-(N-acetylglucosamine)-L-ala-D-glu-meso-2,6-diaminopimeloyl-D-ala-D-ala + 0.139553 UTP + 0.409798 L-Valine + 0.000330231 Zinc -> 52.2462 ADP + 52.2462 H+ + 52.242 Phosphate + 0.749462 Diphosphate in the cytosol. Biomass reaction, no gene assigned.
- (S)-2-Acetolactate + H+ + NADPH -> (R)-2,3-Dihydroxy-3-methylbutanoate + NADP+ in the cytosol. Acetohydroxy acid isomeroreductase (EC 1.1.1.86), encoded by WP_070319261.1.
- 3-Oxohexanoyl-CoA + CoA -> Acetyl-CoA + Butanoyl-CoA in the cytosol. 3-ketoacyl-CoA thiolase (EC 2.3.1.9), encoded by WP_070320901.1 or WP_070320947.1.
- 3-Oxooctanoyl-CoA + CoA -> Acetyl-CoA + Hexanoyl-CoA (n-C6:0CoA) in the cytosol. 3-ketoacyl-CoA thiolase (EC 2.3.1.9), encoded by WP_070320901.1 or WP_070320947.1.
- 3-Oxodecanoyl-CoA + CoA -> Acetyl-CoA + Octanoyl-CoA (n-C8:0CoA) in the cytosol. 3-ketoacyl-CoA thiolase (EC 2.3.1.9), encoded by WP_070320901.1 or WP_070320947.1.
- 3-Oxododecanoyl-CoA + CoA -> Acetyl-CoA + Decanoyl-CoA (n-C10:0CoA) in the cytosol. 3-ketoacyl-CoA thiolase (EC 2.3.1.9), encoded by WP_070320901.1 or WP_070320947.1.
- 3-Oxotetradecanoyl-CoA + CoA -> Acetyl-CoA + Dodecanoyl-CoA (n-C12:0CoA) in the cytosol. 3-ketoacyl-CoA thiolase (EC 2.3.1.9), encoded by WP_070320901.1 or WP_070320947.1.
- 3-Oxohexadecanoyl-CoA + CoA -> Acetyl-CoA + Tetradecanoyl-CoA (n-C14:0CoA) in the cytosol. 3-ketoacyl-CoA thiolase (EC 2.3.1.9), encoded by WP_070320901.1 or WP_070320947.1.
- Nicotinate D-ribonucleotide + Diphosphate <-> H+ + Nicotinate + 5-Phospho-alpha-D-ribose 1-diphosphate in the cytosol. Nicotinate phosphoribosyltransferase, encoded by WP_070320817.1.
- D-Glucosamine 6-phosphate -> D-Glucosamine 1-phosphate in the cytosol. Phosphoglucosamine mutase (EC 5.4.2.10), no gene assigned.
- 3-Phospho-D-glyceroyl phosphate + ADP <-> 3-Phospho-D-glycerate + ATP in the cytosol. Phosphoglycerate kinase, encoded by WP_070318972.1.
- 3-Phospho-D-glycerate <-> D-Glycerate 2-phosphate in the cytosol. Phosphoglycerate mutase (EC 5.4.2.12), encoded by WP_046528703.1.
- D-Glucose 6-phosphate + H2O -> D-Glucose + Phosphate in the cytosol. PPGKr (EC 3.1.3.9), encoded by WP_082739648.1.

Genes: WP_070319424.1, WP_070318991.1, WP_070319117.1, WP_070319261.1, WP_070320901.1, WP_070320947.1, WP_070320817.1, WP_070318972.1, WP_046528703.1, WP_082739648.1